Bacterial secretion system - Martelella lutilitoris
KEGG pathway mlut03070
Organism: Martelella lutilitoris (Prokaryotes > Bacteria > Alphaproteobacteria > Martelella)
The steps and any description are KEGG's general ones. This genome's genes are matched to them by orthology.
Class: Environmental Information Processing > Membrane transport

[Genes]
* secDF (JET14_07925): protein translocase subunit SecDF [K12257]
* secE (JET14_14765): preprotein translocase subunit SecE [K03073]
* secG (JET14_12465): preprotein translocase subunit SecG [K03075]
* secY (JET14_06945): preprotein translocase subunit SecY [K03076]
* yajC (JET14_07920): preprotein translocase subunit YajC [K03210]
* yidC (JET14_13645): membrane protein insertase YidC [K03217]
* secA (JET14_19615): preprotein translocase subunit SecA [K03070; EC 7.4.2.8]
* ftsY (JET14_01410): signal recognition particle-docking protein FtsY [K03110]
* secB (JET14_20130): protein-export chaperone SecB [K03071]
* ffh (JET14_01440): signal recognition particle protein [K03106; EC 3.6.5.4]
* JET14_07880: twin-arginine translocase TatA/TatE family subunit [K03116]
* tatB (JET14_07885): twin-arginine translocase subunit TatB [K03117]
* tatC (JET14_07890): twin-arginine translocase subunit TatC [K03118]
* JET14_09645: type IV secretory system conjugative DNA transfer family protein [K03205; EC 7.4.2.8]
* JET14_15270: conjugal transfer protein TraG [K03205; EC 7.4.2.8]
